Secondary metabolism > terpenoids > cycloartenol biosynthesis > cycloartenol synthase
Salvia bowleyana, MapMan bin assignment (PLAZA 5.0)

Identifier: 9.1.5.3
Parent bin: Secondary metabolism > terpenoids > cycloartenol biosynthesis

Genes assigned to this bin (2):
- SalBow6G1298
- SalBow6G0376
